L-isoleucine biosynthesis in Gallibacterium salpingitidis

Class: Amino-acid biosynthesis. Proteins placed by automatic annotation (unreviewed entries).

Sub-pathway: 2-oxobutanoate from L-threonine
Step 1 of 1: threonine ammonia-lyase (EC 4.3.1.19). Genes: ilvA (QS62_04640, A0A1A7NZ97)
  L-threonine = 2-oxobutanoate + NH4(+) [RHEA:22108]

Sub-pathway: L-isoleucine from 2-oxobutanoate
Step 1 of 4: acetolactate synthase (EC 2.2.1.6). Genes: QS62_09325 (A0A1A7NR93), ilvH (QS62_09320, A0A1A7NT01), QS62_04620 (A0A1A7P131)
  2 pyruvate + H(+) = (2S)-2-acetolactate + CO2 [RHEA:25249]
Step 2 of 4: ketol-acid reductoisomerase (NADP(+)) (EC 1.1.1.86); ketol-acid reductoisomerase [NAD(P)(+)] (EC 1.1.1.383). Genes: ilvC (QS62_07525, A0A1A7NUW3)
  (2R)-2,3-dihydroxy-3-methylbutanoate + NADP(+) = (2S)-2-acetolactate + NADPH + H(+) [RHEA:22068]
  (2R,3R)-2,3-dihydroxy-3-methylpentanoate + NADP(+) = (S)-2-ethyl-2-hydroxy-3-oxobutanoate + NADPH + H(+) [RHEA:13493]
Step 3 of 4: dihydroxy-acid dehydratase (EC 4.2.1.9). Genes: ilvD (QS62_04635, A0A1A7NXL8)
  (2R)-2,3-dihydroxy-3-methylbutanoate = 3-methyl-2-oxobutanoate + H2O [RHEA:24809]
  (2R,3R)-2,3-dihydroxy-3-methylpentanoate = (S)-3-methyl-2-oxopentanoate + H2O [RHEA:27694]
Step 3 of 4: dihydroxy-acid dehydratase (EC 4.2.1.9). Genes: ilvD (QS62_02700, A0A1A7P1L7)
  (2R,3R)-2,3-dihydroxy-3-methylpentanoate = (S)-3-methyl-2-oxopentanoate + H2O [RHEA:27694]
  (2R)-2,3-dihydroxy-3-methylbutanoate = 3-methyl-2-oxobutanoate + H2O [RHEA:24809]
Step 4 of 4: branched-chain-amino-acid transaminase (EC 2.6.1.42). Genes: QS62_08640 (A0A1A7Q427)
  L-isoleucine + 2-oxoglutarate = (S)-3-methyl-2-oxopentanoate + L-glutamate [RHEA:24801]
  L-valine + 2-oxoglutarate = 3-methyl-2-oxobutanoate + L-glutamate [RHEA:24813]
  L-leucine + 2-oxoglutarate = 4-methyl-2-oxopentanoate + L-glutamate [RHEA:18321]
